Organism: Micromonospora krabiensis. Proteins placed by automatic annotation (unreviewed entries).

Sub-pathway: FAD from FMN
Step 1 of 1: FAD synthase (EC 2.7.7.2); riboflavin kinase (EC 2.7.1.26). Genes: GA0070620_2795 (A0A1C3N406)
  FMN + ATP + H(+) = FAD + diphosphate [RHEA:17237]
  riboflavin + ATP = FMN + ADP + H(+) [RHEA:14357]

Pathway: FAD biosynthesis (cofactor biosynthesis) in Micromonospora krabiensis.
